# Pantothenate and CoA biosynthesis - Providencia sp. TYF-12
KEGG pathway prov00770
Organism: Providencia sp. TYF-12 (Prokaryotes > Bacteria > Enterobacteria > Providencia)
Projected from a reference pathway through KEGG orthologs, so not all of it need apply to this organism.
Only part of this genome's gene assignments is listed here.
Class: Metabolism > Metabolism of cofactors and vitamins

Pantothenate biosynthesis, valine/L-aspartate => pantothenate (module M00119, partly present)
1) L-Valine <=> 3-Methyl-2-oxobutanoic acid. Reaction R01214.
2) 3-Methyl-2-oxobutanoic acid => 2-Dehydropantoate. 5,10-Methylenetetrahydrofolate + 3-Methyl-2-oxobutanoic acid + H2O <=> Tetrahydrofolate + 2-Dehydropantoate (R01226, EC 2.1.2.11). Catalysed by 3-methyl-2-oxobutanoate hydroxymethyltransferase: panB (ABE954_05660).
3) 2-Dehydropantoate <=> (R)-Pantoate. (R)-Pantoate + NADP+ <=> 2-Dehydropantoate + NADPH + H+ (R02472, EC 1.1.1.169). Catalysed by 2-dehydropantoate 2-reductase: panE (ABE954_03915).
4) New starting compound: L-Aspartate => beta-Alanine. L-Aspartate <=> beta-Alanine + CO2 (R00489, EC 4.1.1.11). Catalysed by aspartate 1-decarboxylase: panD (ABE954_05650).
5) (R)-Pantoate + beta-Alanine => Pantothenate. ATP + (R)-Pantoate + beta-Alanine <=> AMP + Diphosphate + Pantothenate (R02473, EC 6.3.2.1). Catalysed by pantoate--beta-alanine ligase: panC (ABE954_05655).

Further reactions
Pantetheine 4'-phosphate <=> Dephospho-CoA. ATP + Pantetheine 4'-phosphate <=> Diphosphate + Dephospho-CoA (R03035, EC 2.7.7.3). Catalysed by pantetheine-phosphate adenylyltransferase: coaD (ABE954_21535).
Pantothenate => D-4'-Phosphopantothenate. ATP + Pantothenate <=> ADP + D-4'-Phosphopantothenate (R03018, EC 2.7.1.33). Catalysed by type I pantothenate kinase: coaA (ABE954_21060).
Pantetheine 4'-phosphate <=> Dephospho-CoA. Dephospho-CoA + H2O <=> Pantetheine 4'-phosphate + AMP (R03036, EC 3.6.1.9). Catalysed by nucleoside triphosphate diphosphatase: mazG (ABE954_05735).
CoA + Apo-[acyl-carrier protein] => Acyl-carrier protein + Adenosine 3',5'-bisphosphate. CoA + Apo-[acyl-carrier protein] <=> Adenosine 3',5'-bisphosphate + Acyl-carrier protein (R01625, EC 2.7.8.7). Catalysed by holo-[acyl-carrier protein] synthase: acpS (ABE954_07940).
Pyruvate => (S)-2-Acetolactate. (S)-2-Acetolactate + CO2 <=> 2 Pyruvate (R00226, EC 2.2.1.6). Catalysed by acetolactate synthase I/III small subunit: ilvN (ABE954_02770), ilvN (ABE954_06890); acetolactate synthase II small subunit: ilvM (ABE954_20755).
(S)-2-Acetolactate => (R)-2,3-Dihydroxy-3-methylbutanoate. (R)-2,3-Dihydroxy-3-methylbutanoate + NADP+ <=> (S)-2-Acetolactate + NADPH + H+ (R04439, EC 1.1.1.86). Catalysed by ketol-acid reductoisomerase: ilvC (ABE954_20730).
Pantetheine => Pantetheine 4'-phosphate. ATP + Pantetheine <=> ADP + Pantetheine 4'-phosphate (R02971, EC 2.7.1.33). Catalysed by type I pantothenate kinase: coaA.
N-((R)-Pantothenoyl)-L-cysteine => (R)-4'-Phosphopantothenoyl-L-cysteine. ATP + N-((R)-Pantothenoyl)-L-cysteine <=> ADP + (R)-4'-Phosphopantothenoyl-L-cysteine (R04391, EC 2.7.1.33). Catalysed by type I pantothenate kinase: coaA.

Modules complete in this genome
Coenzyme A biosynthesis, pantothenate => CoA (M00120)
